Fatty acid metabolism in Bos taurus

Class: Lipid metabolism. Proteins placed by automatic annotation (unreviewed entries).

Member: palmitoyl-CoA hydrolase (EC 3.1.2.2). Genes: ACOT11 (A0A0N9H4L2)
  hexadecanoyl-CoA + H2O = hexadecanoate + CoA + H(+) [RHEA:16645]
  tetradecanoyl-CoA + H2O = tetradecanoate + CoA + H(+) [RHEA:40119]
  dodecanoyl-CoA + H2O = dodecanoate + CoA + H(+) [RHEA:30135]
  butanoyl-CoA + H2O = butanoate + CoA + H(+) [RHEA:40111]
Member: unspecific monooxygenase (EC 1.14.14.1). Genes: CYP2E1 (Q2TBV4), CYP2C87 (Q3SZK5)
  an organic molecule + reduced [NADPH--hemoprotein reductase] + O2 = an alcohol + oxidized [NADPH--hemoprotein reductase] + H2O + H(+) [RHEA:17149]
  (5Z,8Z,11Z,14Z,17Z)-eicosapentaenoate + reduced [NADPH--hemoprotein reductase] + O2 = 19-hydroxy-(5Z,8Z,11Z,14Z,17Z)-eicosapentaenoate + oxidized [NADPH--hemoprotein reductase] + H2O + H(+) [RHEA:39787]
  (5Z,8Z,11Z)-eicosatrienoate + reduced [NADPH--hemoprotein reductase] + O2 = 19-hydroxy-(5Z,8Z,11Z)-eicosatrienoate + oxidized [NADPH--hemoprotein reductase] + H2O + H(+) [RHEA:50076]
  dodecanoate + reduced [NADPH--hemoprotein reductase] + O2 = 11-hydroxydodecanoate + oxidized [NADPH--hemoprotein reductase] + H2O + H(+) [RHEA:39751]
  (4Z,7Z,10Z,13Z,16Z,19Z)-docosahexaenoate + reduced [NADPH--hemoprotein reductase] + O2 = 21-hydroxy-(4Z,7Z,10Z,13Z,16Z,19Z)-docosahexaenoate + oxidized [NADPH--hemoprotein reductase] + H2O + H(+) [RHEA:50088]
  tetradecanoate + reduced [NADPH--hemoprotein reductase] + O2 = 13-hydroxytetradecanoate + oxidized [NADPH--hemoprotein reductase] + H2O + H(+) [RHEA:50096]
Member: acetyl-CoA hydrolase (EC 3.1.2.1). Genes: ACOT12 (E1BNW7)
  butanoyl-CoA + H2O = butanoate + CoA + H(+) [RHEA:40111]
  hexanoyl-CoA + H2O = hexanoate + CoA + H(+) [RHEA:40115]
  acetyl-CoA + H2O = acetate + CoA + H(+) [RHEA:20289]
Other members. Genes: CYP2C85 (A0A3Q1LL00), CYP2C88 (A0A3Q1MCI1)
